Histidine metabolism in Ruminobacter amylophilus DSM 1361
Subsystem of EMBL GEMs Ruminobacter amylophilus DSM 1361, a genome-scale metabolic model of Ruminobacter amylophilus DSM 1361. It holds 10 reactions and 9 genes.
The model file names no subsystems; reactions are grouped by the subsystem or pathway that their identifiers have in BiGG, VMH, KEGG or MetaCyc, so a group may be only a fragment of its pathway.

reaction | equation | compartment | EC | gene rule | PMID
PRPPS: Phosphoribosylpyrophosphate synthetase | ATP + Alpha-D-Ribose 5-phosphate ⇌ AMP + H+ + 5-Phospho-alpha-D-ribose 1-diphosphate | cytosol | 2.7.6.1 | WP_093141221.1 | -
ATPPRT: ATP phosphoribosyltransferase | ATP + 5-Phospho-alpha-D-ribose 1-diphosphate → Diphosphate + 1-(5-Phosphoribosyl)-ATP | cytosol | 2.4.2.17 | WP_031580095.1 | -
PRATPP: Phosphoribosyl-ATP pyrophosphatase | H2O + 1-(5-Phosphoribosyl)-ATP → H+ + Diphosphate + 1-(5-Phosphoribosyl)-AMP | cytosol | 3.6.1.31 | WP_093141381.1 | -
PRAMPC: Phosphoribosyl-AMP cyclohydrolase | H2O + 1-(5-Phosphoribosyl)-AMP → 1-(5-Phosphoribosyl)-5-[(5-phosphoribosylamino)methylideneamino]imidazole-4-carboxamide | cytosol | 3.5.4.19 | WP_093141381.1 | -
PRMICI: 1-(5-phosphoribosyl)-5-[(5-phosphoribosylamino)methylideneamino)imidazole-4-carboxamide isomerase | 1-(5-Phosphoribosyl)-5-[(5-phosphoribosylamino)methylideneamino]imidazole-4-carboxamide ⇌ 5-[(5-phospho-1-deoxyribulos-1-ylamino)methylideneamino]-1-(5-phosphoribosyl)imidazole-4-carboxamide | cytosol | 5.3.1.16 | WP_093141295.1 | -
IG3PS: Imidazole-glycerol-3-phosphate synthase | L-Glutamine + 5-[(5-phospho-1-deoxyribulos-1-ylamino)methylideneamino]-1-(5-phosphoribosyl)imidazole-4-carboxamide → 5-Amino-1-(5-Phospho-D-ribosyl)imidazole-4-carboxamide + D-erythro-1-(Imidazol-4-yl)glycerol 3-phosphate + L-Glutamate + H+ | cytosol | 4.1.3.- | WP_093141293.1 and WP_093141298.1 | -
IGPDH: Imidazoleglycerol-phosphate dehydratase | D-erythro-1-(Imidazol-4-yl)glycerol 3-phosphate → H2O + 3-(Imidazol-4-yl)-2-oxopropyl phosphate | cytosol | 4.2.1.19 | WP_093141290.1 | -
HSTPT: Histidinol-phosphate transaminase | L-Glutamate + 3-(Imidazol-4-yl)-2-oxopropyl phosphate → 2-Oxoglutarate + L-Histidinol phosphate | cytosol | 2.6.1.9 | WP_031580097.1 | -
HISTP: Histidinol-phosphatase | H2O + L-Histidinol phosphate → L-Histidinol + Phosphate | cytosol | 3.1.3.15 | WP_093141290.1 | -
HISTD: Histidinol dehydrogenase | H2O + L-Histidinol + 2 Nicotinamide adenine dinucleotide → 3 H+ + L-Histidine + 2 Nicotinamide adenine dinucleotide - reduced | cytosol | 1.1.1.23 | WP_031580096.1 | -

Genes: WP_031580095.1, WP_031580096.1, WP_093141290.1, WP_031580097.1, WP_093141293.1, WP_093141298.1, WP_093141381.1, WP_093141295.1, WP_093141221.1